Organism: Perkinsus chesapeaki. Proteins placed by automatic annotation (unreviewed entries).

Other members. Genes: LPCAT2_3 (FOL47_002451, A0A7J6MDT4)

Pathway: phospholipid metabolism (lipid metabolism) in Perkinsus chesapeaki.
